Organism: Triticum turgidum
Source: MapMan bin assignment (PLAZA 5.0)

Genes assigned to this bin (2):
- TRITD2Av1G056320
- TRITD2Bv1G067270

MapMan bin: Cell cycle organisation > mitosis and meiosis > meiotic recombination > meiotic crossover > class I interference-sensitive crossover pathway > MSH4-MSH5 Holliday junction stabilizing heterodimer > component MSH4
Identifier: 13.3.5.5.1.2.1
Parent bin: Cell cycle organisation > mitosis and meiosis > meiotic recombination > meiotic crossover > class I interference-sensitive crossover pathway > MSH4-MSH5 Holliday junction stabilizing heterodimer
